L-tryptophan degradation via kynurenine pathway in Micromonospora wenchangensis

Class: Amino-acid degradation. Proteins placed by automatic annotation (unreviewed entries).

Sub-pathway: L-kynurenine from L-tryptophan
Step 1 of 2: tryptophan 2,3-dioxygenase (EC 1.13.11.11). Genes: kynA (B5D80_26140, A0A246RFW7)
  L-tryptophan + O2 = N-formyl-L-kynurenine [RHEA:24536]
